Complex: Predicted complex DNAJA3-KLK15-MFSD11-PPM1F
Organism: Homo sapiens
Complex Portal accession: CPX-16937

Components:
- MFSD11 (UNC93-like protein MFSD11, UniProt O43934)
- PPM1F (Protein phosphatase 1F, UniProt P49593)
- DNAJA3 (DnaJ homolog subfamily A member 3, mitochondrial, UniProt Q96EY1)
- KLK15 (Kallikrein-15, UniProt Q9H2R5)

hu.MAP: huMAP3_01707.1
Evidence: machine learning method evidence used in automatic assertion (ECO:0008004)